TPTE: predicted functional interactions
Reactome functional interaction network. Organism: Homo sapiens.

TPTE has a predicted functional interaction (classifier score) with TPTE2 (0.98).